Organism: Rattus norvegicus (translated from human by orthology)

Regulation collected from pathway and interaction resources:
1. Myc (Myc proto-oncogene protein) induces transcription of [this gene product] [DoRothEA-A, HTRI, HTRIdb, RegNetwork, TRED, DoRothEA confidence A; PMID 12695333]

Target: Syngr2
Identifier: M0R446